# External stimuli response > pathogen > effector-triggered immunity (ETI) network > TNL-mediated effector-triggered immunity

Organism: Daucus carota
Source: MapMan bin assignment (PLAZA 5.0)

External stimuli response > pathogen > effector-triggered immunity (ETI) network > TNL-mediated effector-triggered immunity > effector receptor (NLR) (6):
DCAR_005191, DCAR_001711, DCAR_001712, DCAR_031076, DCAR_005190, DCAR_005198

External stimuli response > pathogen > effector-triggered immunity (ETI) network > TNL-mediated effector-triggered immunity > regulatory protein (ADR) (1):
DCAR_020939

External stimuli response > pathogen > effector-triggered immunity (ETI) network > TNL-mediated effector-triggered immunity > regulatory protein (NRG) (1):
- DCAR_021434

Identifier: 26.9.2.1
Parent bin: External stimuli response > pathogen > effector-triggered immunity (ETI) network
Child terms with annotated genes: External stimuli response > pathogen > effector-triggered immunity (ETI) network > TNL-mediated effector-triggered immunity > effector receptor (NLR) (6); External stimuli response > pathogen > effector-triggered immunity (ETI) network > TNL-mediated effector-triggered immunity > regulatory protein (ADR) (1); External stimuli response > pathogen > effector-triggered immunity (ETI) network > TNL-mediated effector-triggered immunity > regulatory protein (NRG) (1)
